Carnitine metabolism in Sinorhizobium mexicanum

Class: Amine and polyamine metabolism. Proteins placed by automatic annotation (unreviewed entries).

Member: carnitine 3-dehydrogenase (EC 1.1.1.108); betainyl-CoA thioesterase (EC 3.1.2.33). Genes: FKV68_14620 (A0A859QCV8)
  carnitine + NAD(+) = 3-dehydrocarnitine + NADH + H(+) [RHEA:19265]
  N,N,N-trimethylglycyl-CoA + H2O = glycine betaine + CoA + H(+) [RHEA:45716]
